Purine nucleoside salvage in Thermococcus pacificus

Class: Purine metabolism. Proteins placed by automatic annotation (unreviewed entries).

Member: purine-nucleoside phosphorylase (EC 2.4.2.1). Genes: A3L08_04350 (A0A218P754)
  a purine D-ribonucleoside + phosphate = a purine nucleobase + alpha-D-ribose 1-phosphate [RHEA:19805]
